One subsystem of EMBL GEMs Roseobacter denitrificans OCh 114, a genome-scale metabolic model of Roseobacter denitrificans OCh 114: 12 reactions and 14 genes.
The model file names no subsystems; reactions are grouped by the subsystem or pathway that their identifiers have in BiGG, VMH, KEGG or MetaCyc, so a group may be only a fragment of its pathway.

1. Folate reductase, EC 1.5.1.3
   Nicotinamide adenine dinucleotide phosphate - reduced + Folate -> 7,8-Dihydrofolate + Nicotinamide adenine dinucleotide phosphate  (cytosol)
   Genes: WP_011568103.1

2. Formate-tetrahydrofolate ligase, EC 6.3.4.3
   ATP + Formate + 5,6,7,8-Tetrahydrofolate -> 10-Formyltetrahydrofolate + ADP + Phosphate  (cytosol)
   Genes: WP_011570281.1

3. Methenyltetrahydrofolate cyclohydrolase, EC 3.5.4.9
   H2O + 5,10-Methenyltetrahydrofolate <-> 10-Formyltetrahydrofolate + H+  (cytosol)
   Genes: WP_011568321.1 or WP_011570281.1 or WP_011570282.1 or WP_011570283.1

4. Glycolaldehyde dehydrogenase, EC 1.2.1.21
   Glycolaldehyde + H2O + Nicotinamide adenine dinucleotide -> Glycolate + 2 H+ + Nicotinamide adenine dinucleotide - reduced  (cytosol)
   Genes: WP_011566980.1 or WP_011568384.1

5. Methylenetetrahydrofolate dehydrogenase (NADP), EC 1.5.1.5
   5,10-Methylenetetrahydrofolate + Nicotinamide adenine dinucleotide phosphate <-> 5,10-Methenyltetrahydrofolate + Nicotinamide adenine dinucleotide phosphate - reduced  (cytosol)
   Genes: WP_011568321.1 or WP_011570282.1 or WP_011570283.1

6. Tetrahydrofolate aminomethyltransferase, EC 2.1.2.10
   H2O + 5,10-Methenyltetrahydrofolate -> 5-Formyltetrahydrofolate + H+  (cytosol)
   Genes: WP_011570052.1

7. Aminomethyltransferase, EC 2.1.2.10
   5-Formyltetrahydrofolate + H+ -> H2O + 5,10-Methenyltetrahydrofolate  (cytosol)
   Genes: WP_011566379.1 or WP_011568231.1 or WP_011569540.1

8. 5 formethyltetrahydrofolate cyclo ligase, EC 6.3.3.2
   5-Formyltetrahydrofolate + ATP -> ADP + 5,10-Methenyltetrahydrofolate + Phosphate  (cytosol)
   Genes: WP_011568231.1

9. Methylenetetrahydrofolate dehydrogenase  NAD, EC 1.5.1.15
   5,10-Methylenetetrahydrofolate + Nicotinamide adenine dinucleotide -> 5,10-Methenyltetrahydrofolate + Nicotinamide adenine dinucleotide - reduced  (cytosol)
   Genes: WP_011569502.1

10. 5,10-methylenetetrahydrofolate reductase (NADH), EC 1.5.1.20
   2 H+ + 5,10-Methylenetetrahydrofolate + Nicotinamide adenine dinucleotide - reduced -> 5-Methyltetrahydrofolate + Nicotinamide adenine dinucleotide  (cytosol)
   Genes: WP_011568000.1

11. 5,10-methylenetetrahydrofolate reductase (NADH), EC 1.5.1.20
   H+ + 5,10-Methylenetetrahydrofolate + Nicotinamide adenine dinucleotide - reduced -> 5-Methyltetrahydrofolate + Nicotinamide adenine dinucleotide  (cytosol)
   Genes: WP_011568000.1

12. 5 10 methylenetetrahydrofolatereductase  NADPH, EC 1.5.1.20
   2 H+ + 5,10-Methylenetetrahydrofolate + Nicotinamide adenine dinucleotide phosphate - reduced -> 5-Methyltetrahydrofolate + Nicotinamide adenine dinucleotide phosphate  (cytosol)
   Genes: WP_011569833.1

Genes: WP_011568103.1, WP_011566379.1, WP_011568231.1, WP_011569540.1, WP_011570281.1, WP_011566980.1, WP_011568384.1, WP_011568321.1, WP_011570282.1, WP_011570283.1, WP_011569502.1, WP_011568000.1, WP_011569833.1, WP_011570052.1

Subsystem: Folate Metabolism